Vitamin digestion and absorption - Haliaeetus leucocephalus (bald eagle)
KEGG pathway hle04977
Organism: Haliaeetus leucocephalus (bald eagle) (Eukaryotes > Animals > Birds > Accipitriformes)
Projected from a reference pathway through KEGG orthologs, so not all of it need apply to this organism.
Only part of this genome's gene assignments is listed here.
Class: Organismal Systems > Digestive system

Vitamins are a diverse and chemically unrelated group of organic substances that share a common feature of being essential for normal health and well-being. They catalyze numerous biochemical reactions. Because humans and other mammals cannot synthesize these compounds (except for some synthesis of niacin), they must obtain them from exogenous sources via intestinal absorption. Vitamins are classified based on their solubility in water or fat. Most of the water-soluble vitamins are transported across the small intestinal membrane by carrier-mediated mechanisms, but vitamin B12, cobalamin, is transported by a receptor-mediated mechanism. Intestinal absorption of fat-soluble vitamins requires all of the processes needed for fat absorption. After digestion, these vitamins and the products of pancreatic hydrolysis of triglycerides (TG) are emulsified by bile salts to form mixed micelles which are taken up by intestinal enterocytes and incorporated into chylomicrons (CM). CM are then secreted into the lymphatic system, and finally moves into the plasma.

Interactions and regulation (reference wiring, genes placed by orthology):
  CUBN binds AMN.
  Cyanocobalamin/Methylcobalamin/Cobamide coenzyme binds the complex of CBLIF + CUBN.
  CBLIF binds Cyanocobalamin/Methylcobalamin/Cobamide coenzyme.
  CBLIF dissociates from Cyanocobalamin/Methylcobalamin/Cobamide coenzyme.
  Cyanocobalamin/Methylcobalamin/Cobamide coenzyme binds MMACHC.
  TCN2 binds Cyanocobalamin/Methylcobalamin/Cobamide coenzyme.
  Retinol binds RBP2.

Genes:
  BTD (104843122): biotinidase [K01435; EC 3.5.1.12]
  ABCC1 (104838646): ATP-binding cassette, subfamily C (CFTR/MRP), member 1 [K05665; EC 7.6.2.3]
  ABCD4 (104841799): ATP-binding cassette, subfamily D (ALD), member 4 [K05678; EC 7.6.2.8]
  APOA1 (104836384): apolipoprotein A-I [K08757]
  APOA4 (104836385): apolipoprotein A-IV [K08760]
  SCARB1 (104840935): scavenger receptor class B, member 1 [K13885]
  104830046: pancreatic triacylglycerol lipase [K14073; EC 3.1.1.3]
  SLC5A6 (104830776): solute carrier family 5 (sodium-dependent multivitamin transporter), member 6 [K14386]
  APOB (104842135): apolipoprotein B-100 [K14462]
  104838486: glutamate carboxypeptidase II (folate hydrolase 1) [K14592; EC 3.4.17.21]
  SLC19A1 (104831425): solute carrier family 19 (folate transporter), member 1 [K14609]
  104832294: thiamine transporter 2-like [K14610]
  104828317: solute carrier family 23 (nucleobase transporter), member 1 [K14611]
  SLC23A1 (104839134): solute carrier family 23 (nucleobase transporter), member 1 [K14611]
  SLC46A1 (104835754): MFS transporter, PCFT/HCP family, solute carrier family 46 (folate transporter), member 1 [K14613]
  CBLIF (104829848): gastric intrinsic factor [K14615]
  CUBN (104837469): cubilin [K14616]
  LMBRD1 (104830690): LMBR1 domain-containing protein 1 [K14617]
  MMACHC (104841058): cyanocobalamin reductase (cyanide-eliminating) / alkylcobalamin dealkylase [K14618; EC 1.16.1.6, 2.5.1.151]
  TCN2 (104829251): transcobalamin-2 [K14619]
  SLC52A3 (104832981): riboflavin transporter 2 [K14620]
  RBP2 (104832210): retinol binding protein 2 [K14622]
  AMN (104841932): protein amnionless [K18259]
